One subsystem of ccrgem Chondrus 1.3, a genome-scale metabolic model of Chondrus crispus: 6 reactions and 26 genes.

1. pyruvate kinase I
   ATP + pyruvate <=> phosphoenolpyruvate + ADP + H+  (cytosol)
   Genes: (CHC_T00008482001_1) or (CHC_T00008652001_1) or (CHC_T00008530001_1) or (CHC_T00008482001) or (CHC_T00008652001) or (CHC_T00008530001)

2. enolase
   2-phospho-D-glycerate <=> phosphoenolpyruvate + H2O  (cytosol)
   Genes: (CHC_T00008696001_1) or (CHC_T00009127001_1) or (CHC_T00009127001) or (CHC_T00008696001) or (CHC_T00008490001)

3. triose-phosphate isomerase
   D-glyceraldehyde 3-phosphate <=> glycerone phosphate  (cytosol)
   Genes: (CHC_T00009523001_1) or (CHC_T00009545001_1) or (CHC_T00009126001_1) or (CHC_T00009126001) or (CHC_T00009545001)

4. 2-Phospho-D-glycerate 2,3-phosphomutase
   2-phospho-D-glycerate <=> 3-phospho-D-glycerate  (cytosol)
   Genes: (CHC_T00001519001_1) or (CHC_T00004201001_1) or (CHC_T00007707001_1) or (CHC_T00000449001_1) or (CHC_T00001241001_1) or (CHC_T00004490001_1)

5. phosphoglycerate kinase
   3-phospho-D-glycerate + ATP <=> 1,3-bisphospho-D-glycerate + ADP  (cytosol)
   Genes: (CHC_T00004105001_1) or (CHC_T00009179001_1) or (CHC_T00009179001)

6. D-Glyceraldehyde-3-phosphate:NAD+ oxidoreductase(phosphorylating)
   phosphate + NAD+ + D-glyceraldehyde 3-phosphate <=> H+ + 1,3-bisphospho-D-glycerate + NADH  (cytosol)
   Genes: (CHC_T00009438001_1) or (CHC_T00009523001_1)

Subsystem: glycerol degradation to butanol